LPS lipid A biosynthesis in Persephonella hydrogeniphila

Class: Bacterial outer membrane biogenesis. Proteins placed by automatic annotation (unreviewed entries).

Member: UDP-N-acetylglucosamine diphosphorylase (EC 2.7.7.23); glucosamine-1-phosphate N-acetyltransferase (EC 2.3.1.157). Genes: glmU (SAMN06265182_1289, A0A285NG70)
  N-acetyl-alpha-D-glucosamine 1-phosphate + UTP + H(+) = UDP-N-acetyl-alpha-D-glucosamine + diphosphate [RHEA:13509]
  alpha-D-glucosamine 1-phosphate + acetyl-CoA = N-acetyl-alpha-D-glucosamine 1-phosphate + CoA + H(+) [RHEA:13725]
Member: UDP-3-O-(3-hydroxymyristoyl)glucosamine N-acyltransferase (EC 2.3.1.191). Genes: lpxD (SAMN06265182_1673, A0A285NL33)
  a UDP-3-O-[(3R)-3-hydroxyacyl]-alpha-D-glucosamine + a (3R)-hydroxyacyl-[ACP] = a UDP-2-N,3-O-bis[(3R)-3-hydroxyacyl]-alpha-D-glucosamine + holo-[ACP] + H(+) [RHEA:53836]
Member: lipid-A-disaccharide synthase (EC 2.4.1.182). Genes: lpxB (SAMN06265182_1305, A0A285NG98)
  a lipid X + a UDP-2-N,3-O-bis[(3R)-3-hydroxyacyl]-alpha-D-glucosamine = a lipid A disaccharide + UDP + H(+) [RHEA:67828]
